Organism: Salvia bowleyana
Source: MapMan bin assignment (PLAZA 5.0)

Genes assigned to this bin (6):
SalBow2G0205, SalBow2G1069, SalBow2G2328, SalBow2G3268, SalBow5G2102, SalBow7G2593

MapMan bin: Vesicle trafficking > post-Golgi trafficking > target membrane fusion > membrane fusion complexes > Qbc-type SNARE components > SNAP25-group component
Identifier: 22.3.5.1.3.1
Parent bin: Vesicle trafficking > post-Golgi trafficking > target membrane fusion > membrane fusion complexes > Qbc-type SNARE components
